One subsystem of EMBL GEMs Microbacterium yannicii PS01, a genome-scale metabolic model of Microbacterium yannicii PS01: 5 reactions and 2 genes.
The model file names no subsystems; reactions are grouped by the subsystem or pathway that their identifiers have in BiGG, VMH, KEGG or MetaCyc, so a group may be only a fragment of its pathway.

1. DCPDPS
   Farnesyl diphosphate + 7 Isopentenyl diphosphate => 7 Diphosphate + (E,E,E,E,E,E,E,Z,Z) Decaprenyl diphosphate  (cytosol)

2. UDPDPS2
   Isopentenyl diphosphate + (E,E,E,E,E,E,E,Z,Z) Decaprenyl diphosphate => Diphosphate + Undecaprenyl diphosphate  (cytosol)
   Genes: WP_019179012.1

3. Decaprenyl synthase, EC 2.5.1.91
   Farnesyl diphosphate + 7 Isopentenyl diphosphate => 7 Diphosphate + All trans Decaprenyl diphosphate  (cytosol)

4. Undecaprenyl-diphosphate synthase
   Isopentenyl diphosphate + All trans Decaprenyl diphosphate => Diphosphate + Undecaprenyl diphosphate  (cytosol)
   Genes: WP_019179012.1

5. 2C-methyl-D-erythritol 2,4 cyclodiphosphate dehydratase
   2-C-methyl-D-erythritol 2,4-cyclodiphosphate + H+ => 1-hydroxy-2-methyl-2-(E)-butenyl 4-diphosphate + H2O  (cytosol)
   Genes: WP_019182178.1

Subsystem: Polyprenyl Metabolism